# Phenylalanine, tyrosine and tryptophan biosynthesis - Fervidibacillus halotolerans
KEGG pathway fhl00400
Organism: Fervidibacillus halotolerans (Prokaryotes > Bacteria > Bacilli > Fervidibacillus)
Genes are placed on KEGG's reference pathway by orthology. The organism may not use every step.
Only part of this genome's gene assignments is listed here.
Class: Metabolism > Amino acid metabolism

Shikimate pathway, phosphoenolpyruvate + erythrose-4P => chorismate (module M00022, complete in this genome)
1. Phosphoenolpyruvate + D-Erythrose 4-phosphate => 2-Dehydro-3-deoxy-D-arabino-heptonate 7-phosphate. Phosphoenolpyruvate + D-Erythrose 4-phosphate + H2O <=> 2-Dehydro-3-deoxy-D-arabino-heptonate 7-phosphate + Orthophosphate (R01826, EC 2.5.1.54). Catalysed by 3-deoxy-7-phosphoheptulonate synthase / chorismate mutase: OE105_08900.
2. 2-Dehydro-3-deoxy-D-arabino-heptonate 7-phosphate => 3-Dehydroquinate. 2-Dehydro-3-deoxy-D-arabino-heptonate 7-phosphate <=> 3-Dehydroquinate + Orthophosphate (R03083, EC 4.2.3.4). Catalysed by 3-dehydroquinate synthase: aroB (OE105_06560).
3. 3-Dehydroquinate <=> 3-Dehydroshikimate. 3-Dehydroquinate <=> 3-Dehydroshikimate + H2O (R03084, EC 4.2.1.10). Catalysed by 3-dehydroquinate dehydratase I: aroD (OE105_01865).
4. 3-Dehydroshikimate <=> Shikimate. Shikimate + NADP+ <=> 3-Dehydroshikimate + NADPH + H+ (R02413, EC 1.1.1.25). Catalysed by shikimate dehydrogenase: aroE (OE105_07760).
5. Shikimate => Shikimate 3-phosphate. Reaction R02412.
6. Shikimate 3-phosphate <=> 5-O-(1-Carboxyvinyl)-3-phosphoshikimate. Phosphoenolpyruvate + Shikimate 3-phosphate <=> Orthophosphate + 5-O-(1-Carboxyvinyl)-3-phosphoshikimate (R03460, EC 2.5.1.19). Catalysed by 3-phosphoshikimate 1-carboxyvinyltransferase: aroA (OE105_06555).
7. 5-O-(1-Carboxyvinyl)-3-phosphoshikimate => Chorismate. 5-O-(1-Carboxyvinyl)-3-phosphoshikimate <=> Chorismate + Orthophosphate (R01714, EC 4.2.3.5). Catalysed by chorismate synthase: aroC (OE105_06565).

Further reactions
* Chorismate <=> Prephenate (R01715, EC 5.4.99.5). Catalysed by 3-deoxy-7-phosphoheptulonate synthase / chorismate mutase: OE105_08900.

Modules complete in this genome
* Shikimate pathway, phosphoenolpyruvate + erythrose-4P => chorismate (M00022)
